Glycogen biosynthesis in Alysiella crassa

Class: Glycan biosynthesis. Proteins placed by automatic annotation (unreviewed entries).

Member: glucose-1-phosphate adenylyltransferase (EC 2.7.7.27). Genes: glgC (NCTC10283_01036, A0A376BMR2)
  alpha-D-glucose 1-phosphate + ATP + H(+) = ADP-alpha-D-glucose + diphosphate [RHEA:12120]
Member: starch synthase (EC 2.4.1.21). Genes: glgA (NCTC10283_01035, A0A376BNX8)
  [(1->4)-alpha-D-glucosyl](n) + ADP-alpha-D-glucose = [(1->4)-alpha-D-glucosyl](n+1) + ADP + H(+) [RHEA:18189]
Other members. Genes: glgB (NCTC10283_01039, A0A376BMN7)
